Gluconeogenesis in Limosilactobacillus coleohominis 101-4-CHN

Class: Carbohydrate biosynthesis. Proteins placed by automatic annotation (unreviewed entries).

Member: glucose-6-phosphate isomerase (EC 5.3.1.9). Genes: pgi (HMPREF0501_01077, C7XWS4)
  alpha-D-glucose 6-phosphate = beta-D-fructose 6-phosphate [RHEA:11816]
Member: triose-phosphate isomerase (EC 5.3.1.1). Genes: tpiA (HMPREF0501_01109, C7XW44), tpiA (HMPREF0501_01314, C7XX29)
  D-glyceraldehyde 3-phosphate = dihydroxyacetone phosphate [RHEA:18585]
Member: L-serine ammonia-lyase (EC 4.3.1.17). Genes: HMPREF0501_01360 (C7XX75)
  L-serine = pyruvate + NH4(+) [RHEA:19169]
